NIPBL role in DNA damage - Cornelia de Lange syndrome
Mus musculus pathway, WikiPathways WP5119
This pathway was inferred from Homo sapiens pathway WP5119.gpml (WP5119_r129305) with a 100.0% conversion rate.
Classified as: Cornelia de Lange syndrome; disease pathway

Recruitment of cohesin subunit NIPBL after DNA damage.

Steps of the pathway:
- Mdc1 binds H2ax (PMID 21784059)
- Rnf168 -> Nipbl (PMID 28167679)
- Rnf8 -> Nipbl (PMID 28167679)
- Atm -> Nipbl (PMID 28167679)
- Atr -> Nipbl (PMID 28167679)
- Cbx3 binds Nipbl (PMID 28167679)

Gene products (8): Cbx3, Nipbl, Atm, Atr, H2ax, Rnf8, Rnf168, Mdc1

Diagram labels: NIPBL role in DNA damage; ICL; DSB; Legend; Interstrand cross link; Double strand break
References:
- Oka Y et al. (2011) Recruitment of the cohesin loading factor NIPBL to DNA double-strand breaks depends on MDC1, RNF168 and HP1γ in human cells. Biochem Biophys Res Commun. PMID 21784059
- Bot C et al. (2017) Independent mechanisms recruit the cohesin loader protein NIPBL to sites of DNA damage. J Cell Sci. PMID 28167679